IMP biosynthesis via de novo pathway in Succiniclasticum ruminis

Class: Purine metabolism. Proteins placed by automatic annotation (unreviewed entries).

Sub-pathway: N(1)-(5-phospho-D-ribosyl)glycinamide from 5-phospho-alpha-D-ribose 1-diphosphate
Step 1 of 2: amidophosphoribosyltransferase (EC 2.4.2.14). Genes: purF (SAMN04487864_105109, A0A1G6KUW8), SAMN04487864_10738 (A0A1G6LEU4)
  5-phospho-beta-D-ribosylamine + L-glutamate + diphosphate = 5-phospho-alpha-D-ribose 1-diphosphate + L-glutamine + H2O [RHEA:14905]
Step 2 of 2: phosphoribosylamine--glycine ligase (EC 6.3.4.13). Genes: purD (SAMN04487864_10754, A0A1G6LFT2)
  5-phospho-beta-D-ribosylamine + glycine + ATP = N(1)-(5-phospho-beta-D-ribosyl)glycinamide + ADP + phosphate + H(+) [RHEA:17453]

Sub-pathway: N(2)-formyl-N(1)-(5-phospho-D-ribosyl)glycinamide from N(1)-(5-phospho-D-ribosyl)glycinamide (10-formyl THF route)
Step 1 of 1: phosphoribosylglycinamide formyltransferase 1 (EC 2.1.2.2). Genes: purN (SAMN04487864_10752, A0A1G6LH08)
  N(1)-(5-phospho-beta-D-ribosyl)glycinamide + (6R)-10-formyltetrahydrofolate = N(2)-formyl-N(1)-(5-phospho-beta-D-ribosyl)glycinamide + (6S)-5,6,7,8-tetrahydrofolate + H(+) [RHEA:15053]

Sub-pathway: 5-amino-1-(5-phospho-D-ribosyl)imidazole from N(2)-formyl-N(1)-(5-phospho-D-ribosyl)glycinamide
Step 2 of 2: phosphoribosylformylglycinamidine cyclo-ligase (EC 6.3.3.1). Genes: purM (SAMN04487864_10751, A0A1G6LFL9)
  2-formamido-N(1)-(5-O-phospho-beta-D-ribosyl)acetamidine + ATP = 5-amino-1-(5-phospho-beta-D-ribosyl)imidazole + ADP + phosphate + H(+) [RHEA:23032]

Sub-pathway: 5-amino-1-(5-phospho-D-ribosyl)imidazole-4-carboxylate from 5-amino-1-(5-phospho-D-ribosyl)imidazole (N5-CAIR route)
Step 2 of 2: 5-(carboxyamino)imidazole ribonucleotide mutase (EC 5.4.99.18). Genes: purE (SAMN04487864_10750, A0A1G6LFK0)
  5-carboxyamino-1-(5-phospho-D-ribosyl)imidazole + H(+) = 5-amino-1-(5-phospho-D-ribosyl)imidazole-4-carboxylate [RHEA:13193]

Sub-pathway: 5-amino-1-(5-phospho-D-ribosyl)imidazole-4-carboxamide from 5-amino-1-(5-phospho-D-ribosyl)imidazole-4-carboxylate
Step 1 of 2: phosphoribosylaminoimidazolesuccinocarboxamide synthase (EC 6.3.2.6). Genes: purC (SAMN04487864_12023, A0A1G6P7I7)
  5-amino-1-(5-phospho-D-ribosyl)imidazole-4-carboxylate + L-aspartate + ATP = (2S)-2-[5-amino-1-(5-phospho-beta-D-ribosyl)imidazole-4-carboxamido]succinate + ADP + phosphate + 2 H(+) [RHEA:22628]
Step 2 of 2: adenylosuccinate lyase (EC 4.3.2.2). Genes: SAMN04487864_10140 (A0A1G6HKI2)
  (2S)-2-[5-amino-1-(5-phospho-beta-D-ribosyl)imidazole-4-carboxamido]succinate = 5-amino-1-(5-phospho-beta-D-ribosyl)imidazole-4-carboxamide + fumarate [RHEA:23920]
  N(6)-(1,2-dicarboxyethyl)-AMP = fumarate + AMP [RHEA:16853]
